Gut microbiome atlas model msp_2066: Lipopolysaccharide biosynthesis
Organism: unclassified Megasphaera (metagenomic species pangenome msp_2066)
13 reactions.
The model file names no subsystems; reactions are grouped by the subsystem or pathway that their identifiers have in BiGG, VMH, KEGG or MetaCyc, so a group may be only a fragment of its pathway.

1. 3-Deoxy-D-manno-octulosonate-8-phosphate 8-phosphohydrolase (rxn02404), EC 3.1.3.45
   H2O + 3-Deoxy-D-manno-octulosonate8-phosphate => Phosphate + H+ + KDO  (cytosol)

2. D-glycero-D-manno-heptose 7-phosphate kinase (rxn03918), EC 2.7.-.-, 2.7.1.-
   ATP + D-Glycero-D-manno-heptose7-phosphate => ADP + D-Glycero-D-manno-heptose1-7-bisphosphate  (cytosol)

3. D-glycero-D-manno-heptose 1,7-bisphosphate phosphatase (rxn03919), EC 3.1.-.-
   H2O + D-Glycero-D-manno-heptose1-7-bisphosphate => Phosphate + H+ + D-Glycero-D-manno-heptose1-phosphate  (cytosol)

4. D-glycero-D-manno-hepose 1-phosphate adenyltransferase (rxn03916), EC 2.7.-.-, 2.7.7.-
   ATP + D-Glycero-D-manno-heptose1-phosphate <=> PPi + ADP-D-glycero-D-manno-heptose  (cytosol)

5. ADP-D-glycero-D-manno-heptose 6-epimerase (rxn03511), EC 5.1.3.20
   ADP-D-glycero-D-manno-heptose <=> ADP-L-glycero-D-manno-heptose  (cytosol)

6. (R)-3-Hydroxytetradecanoly-[acyl-carrier-protein]:UDP-N-acetyl- (rxn06729), EC 2.3.1.129
   UDP-N-acetylglucosamine + HMA => UDP-3-O-(beta-hydroxymyristoyl)-N-acetylglucosamine + ACP  (cytosol)

7. UDP-3-O-acetylglucosamine deacetylase (rxn03146), EC 3.5.1.-
   H2O + UDP-3-O-(beta-hydroxymyristoyl)-N-acetylglucosamine => Acetate + UDP-3-O-(beta-hydroxymyristoyl)-D-glucosamine  (cytosol)

8. UDP-3-O-(3-hydroxymyristoyl)glucosamine acyltransferase (rxn06723), EC 2.3.1.-
   UDP-3-O-(beta-hydroxymyristoyl)-D-glucosamine + HMA => H+ + UDP-2,3-bis(3-hydroxytetradecanoyl)glucosamine + ACP  (cytosol)

9. UDP-2,3-bis(3-hydroxytetradecanoyl)-beta-D-glucosamine:2,3-bis-(3- (rxn03159), EC 2.4.1.182
   UDP-2,3-bis(3-hydroxytetradecanoyl)glucosamine + Lipid X <=> UDP + Lipid A disaccharide  (cytosol)

10. ATP:2,3,2',3'-tetrakis(3-hydroxytetradecanoyl)-D-glucosaminyl-beta- (rxn03181), EC 2.7.1.130
   ATP + Lipid A disaccharide => ADP + Lipid IV(A)  (cytosol)

11. 3-deoxy-D-manno-octulosonic acid transferase (rxn03182), EC 2.-.-.-
   CMP-KDO + Lipid IV(A) <=> CMP + KDO-lipid IV(A)  (cytosol)

12. 3-deoxy-D-manno-octulosonic acid transferase (rxn03439), EC 2.-.-.-
   CMP-KDO + KDO-lipid IV(A) <=> CMP + kdo2-lipid iva  (cytosol)

13. Endotoxin Synthesis (lauroyl transferase) (rxn06865), EC 2.3.1.-
   kdo2-lipid iva + Dodecanoyl-ACP => Lauroyl-KDO2-lipid IV(A) + ACP  (cytosol)